Pathway: Monobactam biosynthesis - Herbinix luporum
KEGG pathway hsd00261
Organism: Herbinix luporum (Prokaryotes > Bacteria > Clostridia > Herbinix)
Projected from a reference pathway through KEGG orthologs, so not all of it need apply to this organism.
Class: Metabolism > Biosynthesis of other secondary metabolites

Reactions
  L-Aspartate => 4-Phospho-L-aspartate. ATP + L-Aspartate <=> ADP + 4-Phospho-L-aspartate (R00480, EC 2.7.2.4). Catalysed by aspartate kinase: lysC (SD1D_2180).
  Pyruvate + L-Aspartate 4-semialdehyde => (2S,4S)-4-Hydroxy-2,3,4,5-tetrahydrodipicolinate. L-Aspartate 4-semialdehyde + Pyruvate <=> (2S,4S)-4-Hydroxy-2,3,4,5-tetrahydrodipicolinate + H2O (R10147, EC 4.3.3.7). Catalysed by 4-hydroxy-tetrahydrodipicolinate synthase: dapA (SD1D_2010).
  (2S,4S)-4-Hydroxy-2,3,4,5-tetrahydrodipicolinate => 2,3,4,5-Tetrahydrodipicolinate. 2,3,4,5-Tetrahydrodipicolinate + NAD+ + H2O <=> (2S,4S)-4-Hydroxy-2,3,4,5-tetrahydrodipicolinate + NADH + H+ (R04198, EC 1.17.1.8). Catalysed by 4-hydroxy-tetrahydrodipicolinate reductase: dapB (SD1D_2009).
  (2S,4S)-4-Hydroxy-2,3,4,5-tetrahydrodipicolinate => 2,3,4,5-Tetrahydrodipicolinate. 2,3,4,5-Tetrahydrodipicolinate + NADP+ + H2O <=> (2S,4S)-4-Hydroxy-2,3,4,5-tetrahydrodipicolinate + NADPH + H+ (R04199, EC 1.17.1.8). Catalysed by 4-hydroxy-tetrahydrodipicolinate reductase: dapB.

Other genes on the map
  asd (SD1D_2109): Aspartate-semialdehyde dehydrogenase [K00133; EC 1.2.1.11]
